A KEGG organism pathway
Organism: Wallemia mellicola (Eukaryotes > Fungi > Basidiomycetes > Wallemiomycetes)
The steps and any description are KEGG's general ones. This genome's genes are matched to them by orthology.
Only part of this genome's gene assignments is listed here.

Reaction sequence 1
(1) Pyruvate => (S)-2-Acetolactate. (S)-2-Acetolactate + CO2 <=> 2 Pyruvate (R00226, EC 2.2.1.6). Catalysed by acetolactate synthase I/II/III large subunit: WALSEDRAFT_50492; acetolactate synthase I/III small subunit: WALSEDRAFT_31032.
(2) (S)-2-Acetolactate <=> 3-Hydroxy-3-methyl-2-oxobutanoic acid (R05071, EC 1.1.1.86). Catalysed by ketol-acid reductoisomerase: WALSEDRAFT_31078.
(3) 3-Hydroxy-3-methyl-2-oxobutanoic acid <=> (R)-2,3-Dihydroxy-3-methylbutanoate. (R)-2,3-Dihydroxy-3-methylbutanoate + NADP+ <=> 3-Hydroxy-3-methyl-2-oxobutanoic acid + NADPH + H+ (R04440, EC 1.1.1.86). Catalysed by ketol-acid reductoisomerase: WALSEDRAFT_31078.
* Alternative to steps 2-3: (S)-2-Acetolactate => (R)-2,3-Dihydroxy-3-methylbutanoate. (R)-2,3-Dihydroxy-3-methylbutanoate + NADP+ <=> (S)-2-Acetolactate + NADPH + H+ (R04439, EC 1.1.1.86). Catalysed by ketol-acid reductoisomerase: WALSEDRAFT_31078.
(4) (R)-2,3-Dihydroxy-3-methylbutanoate => 3-Methyl-2-oxobutanoic acid. (R)-2,3-Dihydroxy-3-methylbutanoate <=> 3-Methyl-2-oxobutanoic acid + H2O (R04441, EC 4.2.1.9). Catalysed by dihydroxy-acid dehydratase: WALSEDRAFT_43890, WALSEDRAFT_61519.
(5) 3-Methyl-2-oxobutanoic acid => L-Valine. L-Valine + 2-Oxoglutarate <=> 3-Methyl-2-oxobutanoic acid + L-Glutamate (R01214, EC 2.6.1.42). Catalysed by branched-chain amino acid aminotransferase: WALSEDRAFT_19220.
(6) New starting compound: 2-Oxobutanoate => (S)-2-Aceto-2-hydroxybutanoate. Pyruvate + 2-Oxobutanoate <=> (S)-2-Aceto-2-hydroxybutanoate + CO2 (R08648, EC 2.2.1.6). Catalysed by acetolactate synthase I/II/III large subunit: WALSEDRAFT_50492; acetolactate synthase I/III small subunit: WALSEDRAFT_31032.
(7) (S)-2-Aceto-2-hydroxybutanoate <=> (R)-3-Hydroxy-3-methyl-2-oxopentanoate (R05069, EC 1.1.1.86). Catalysed by ketol-acid reductoisomerase: WALSEDRAFT_31078.
(8) (R)-3-Hydroxy-3-methyl-2-oxopentanoate <=> (R)-2,3-Dihydroxy-3-methylpentanoate. (R)-2,3-Dihydroxy-3-methylpentanoate + NADP+ <=> (R)-3-Hydroxy-3-methyl-2-oxopentanoate + NADPH + H+ (R05068, EC 1.1.1.86). Catalysed by ketol-acid reductoisomerase: WALSEDRAFT_31078.
(9) (R)-2,3-Dihydroxy-3-methylpentanoate => (S)-3-Methyl-2-oxopentanoic acid. (R)-2,3-Dihydroxy-3-methylpentanoate <=> (S)-3-Methyl-2-oxopentanoic acid + H2O (R05070, EC 4.2.1.9). Catalysed by dihydroxy-acid dehydratase: WALSEDRAFT_43890, WALSEDRAFT_61519.
(10) (S)-3-Methyl-2-oxopentanoic acid => L-Isoleucine. L-Isoleucine + 2-Oxoglutarate <=> (S)-3-Methyl-2-oxopentanoic acid + L-Glutamate (R02199, EC 2.6.1.42). Catalysed by branched-chain amino acid aminotransferase: WALSEDRAFT_19220.

Reaction sequence 2
(1) 3-Methyl-2-oxobutanoic acid + Acetyl-CoA => alpha-Isopropylmalate. alpha-Isopropylmalate + CoA <=> Acetyl-CoA + 3-Methyl-2-oxobutanoic acid + H2O (R01213, EC 2.3.3.13). Catalysed by 2-isopropylmalate synthase: WALSEDRAFT_59770.
(2) alpha-Isopropylmalate <=> (2R,3S)-3-Isopropylmalate. alpha-Isopropylmalate <=> 2-Isopropylmaleate + H2O (R03968, EC 4.2.1.33). Catalysed by 3-isopropylmalate dehydratase: WALSEDRAFT_59873. Then: (2R,3S)-3-Isopropylmalate <=> 2-Isopropylmaleate + H2O (R04001, EC 4.2.1.33). Catalysed by 3-isopropylmalate dehydratase: WALSEDRAFT_59873.
(3) (2R,3S)-3-Isopropylmalate => 4-Methyl-2-oxopentanoate. (2R,3S)-3-Isopropylmalate + NAD+ <=> (2S)-2-Isopropyl-3-oxosuccinate + NADH + H+ (R04426, EC 1.1.1.85). Catalysed by 3-isopropylmalate dehydrogenase: WALSEDRAFT_34281. Then: 4-Methyl-2-oxopentanoate + CO2 <=> (2S)-2-Isopropyl-3-oxosuccinate (R01652). Non-enzymatic.

Further reactions
* L-Threonine => 2-Oxobutanoate. L-Threonine <=> 2-Oxobutanoate + Ammonia (R00996, EC 4.3.1.19). Catalysed by threonine dehydratase: WALSEDRAFT_68735.
* D-erythro-3-Methylmalate => 2-Oxobutanoate. 2-Oxobutanoate + CO2 + NADH + H+ <=> D-erythro-3-Methylmalate + NAD+ (R00994, EC 1.1.1.85). Catalysed by 3-isopropylmalate dehydrogenase: WALSEDRAFT_34281.
* L-Leucine <=> 4-Methyl-2-oxopentanoate. L-Leucine + 2-Oxoglutarate <=> 4-Methyl-2-oxopentanoate + L-Glutamate (R01090, EC 2.6.1.42). Catalysed by branched-chain amino acid aminotransferase: WALSEDRAFT_19220.

The pathway described above: Valine, leucine and isoleucine biosynthesis - Wallemia mellicola
KEGG pathway wse00290
Class: Metabolism > Amino acid metabolism

Modules complete in this genome
* Valine/isoleucine biosynthesis, pyruvate => valine / 2-oxobutanoate => isoleucine (M00019)
* Isoleucine biosynthesis, threonine => 2-oxobutanoate => isoleucine (M00570)
* Leucine biosynthesis, 2-oxoisovalerate => 2-oxoisocaproate (M00432)
